Gluconeogenesis in Cyclobacterium lianum

Class: Carbohydrate biosynthesis. Proteins placed by automatic annotation (unreviewed entries).

Member: glucose-6-phosphate isomerase (EC 5.3.1.9). Genes: pgi (SAMN04488057_11128, A0A1M7PVR7)
  alpha-D-glucose 6-phosphate = beta-D-fructose 6-phosphate [RHEA:11816]
Member: triose-phosphate isomerase (EC 5.3.1.1). Genes: tpiA (SAMN04488057_101333, A0A1M7IHQ4)
  D-glyceraldehyde 3-phosphate = dihydroxyacetone phosphate [RHEA:18585]
Member: phosphoenolpyruvate carboxykinase (ATP) (EC 4.1.1.49). Genes: pckA (SAMN04488057_1206, A0A1M7QLQ0)
  oxaloacetate + ATP = phosphoenolpyruvate + ADP + CO2 [RHEA:18617]
